Organism: Mus musculus (translated from human by orthology)
Modification: phosphorylation
Evidence: text mining, prediction, high-throughput screens or automatic expansion of pathway diagrams; not curated as such by hand; the effect may be indirect

Proteins and sites reported downstream:
Gsk3b: Ser9 [REACH; PMID 29665837]

Upstream protein: Cxcl5
Protein name: C-X-C motif chemokine 5